# Phytohormone action > brassinosteroid > perception and signal transduction > transcription factor (BES/BZR)

Organism: Lotus japonicus
Source: MapMan bin assignment (MapMan store resource 543)

Genes assigned to this bin (3):
- lotjagi1g1v0417800
- lotjagi2g1v0393700
- lotjagi3g1v0262700

Identifier: 11.3.2.4
Parent bin: Phytohormone action > brassinosteroid > perception and signal transduction
